Organism: Kosakonia arachidis. Proteins placed by automatic annotation (unreviewed entries).

Sub-pathway: UMP from uridine
Step 1 of 1: uridine/cytidine kinase (EC 2.7.1.48). Genes: udk (SAMN05192562_104233, A0A1I7D048)
  cytidine + ATP = CMP + ADP + H(+) [RHEA:24674]
  uridine + ATP = UMP + ADP + H(+) [RHEA:16825]

Sub-pathway: uracil from uridine (phosphorylase route)
Step 1 of 1: uridine phosphorylase (EC 2.4.2.3); pyrimidine-nucleoside phosphorylase (EC 2.4.2.2). Genes: SAMN05192562_11163 (A0A1I7E7U3)
  uridine + phosphate = alpha-D-ribose 1-phosphate + uracil [RHEA:24388]

Sub-pathway: UMP from uracil
Step 1 of 1: uracil phosphoribosyltransferase (EC 2.4.2.9). Genes: upp (SAMN05192562_106104, A0A1I7DR11)
  UMP + diphosphate = 5-phospho-alpha-D-ribose 1-diphosphate + uracil [RHEA:13017]

Pathway: UMP biosynthesis via salvage pathway (pyrimidine metabolism) in Kosakonia arachidis.
